FMN biosynthesis in Herbidospora galbida

Class: Cofactor biosynthesis. Proteins placed by automatic annotation (unreviewed entries).

Sub-pathway: FMN from riboflavin (ATP route)
Step 1 of 1: riboflavin kinase (EC 2.7.1.26); FAD synthase (EC 2.7.7.2). Genes: FDA94_33725 (A0A4U3LYB0)
  riboflavin + ATP = FMN + ADP + H(+) [RHEA:14357]
  FMN + ATP + H(+) = FAD + diphosphate [RHEA:17237]
